Pathway: Valine, leucine and isoleucine biosynthesis - Lolium perenne (perennial ryegrass)
KEGG pathway lper00290
Organism: Lolium perenne (perennial ryegrass) (Eukaryotes > Plants > Monocots > Grass family)
Genes are placed on KEGG's reference pathway by orthology. The organism may not use every step.
Class: Metabolism > Amino acid metabolism

Valine/isoleucine biosynthesis, pyruvate => valine / 2-oxobutanoate => isoleucine (module M00019, complete in this genome):
(1) Pyruvate => (S)-2-Acetolactate. (S)-2-Acetolactate + CO2 <=> 2 Pyruvate (R00226, EC 2.2.1.6). Catalysed by acetolactate synthase I/II/III large subunit: 127343588; acetolactate synthase I/III small subunit: 127293974, 127307164.
(2) (S)-2-Acetolactate <=> 3-Hydroxy-3-methyl-2-oxobutanoic acid (R05071, EC 1.1.1.86). Catalysed by ketol-acid reductoisomerase: 127327757, 127343161.
(3) 3-Hydroxy-3-methyl-2-oxobutanoic acid <=> (R)-2,3-Dihydroxy-3-methylbutanoate. (R)-2,3-Dihydroxy-3-methylbutanoate + NADP+ <=> 3-Hydroxy-3-methyl-2-oxobutanoic acid + NADPH + H+ (R04440, EC 1.1.1.86). Catalysed by ketol-acid reductoisomerase: 127327757, 127343161.
  Alternative to steps 2-3: (S)-2-Acetolactate => (R)-2,3-Dihydroxy-3-methylbutanoate. (R)-2,3-Dihydroxy-3-methylbutanoate + NADP+ <=> (S)-2-Acetolactate + NADPH + H+ (R04439, EC 1.1.1.86). Catalysed by ketol-acid reductoisomerase: 127327757, 127343161.
(4) (R)-2,3-Dihydroxy-3-methylbutanoate => 3-Methyl-2-oxobutanoic acid. (R)-2,3-Dihydroxy-3-methylbutanoate <=> 3-Methyl-2-oxobutanoic acid + H2O (R04441, EC 4.2.1.9). Catalysed by dihydroxy-acid dehydratase: 127315686.
(5) 3-Methyl-2-oxobutanoic acid => L-Valine. L-Valine + 2-Oxoglutarate <=> 3-Methyl-2-oxobutanoic acid + L-Glutamate (R01214, EC 2.6.1.42). Catalysed by branched-chain amino acid aminotransferase: 127296318, 127299051, 127308473, 127321801, 127335970.
(6) New starting compound: 2-Oxobutanoate => (S)-2-Aceto-2-hydroxybutanoate. Pyruvate + 2-Oxobutanoate <=> (S)-2-Aceto-2-hydroxybutanoate + CO2 (R08648, EC 2.2.1.6). Catalysed by acetolactate synthase I/II/III large subunit: 127343588; acetolactate synthase I/III small subunit: 127293974, 127307164.
(7) (S)-2-Aceto-2-hydroxybutanoate <=> (R)-3-Hydroxy-3-methyl-2-oxopentanoate (R05069, EC 1.1.1.86). Catalysed by ketol-acid reductoisomerase: 127327757, 127343161.
(8) (R)-3-Hydroxy-3-methyl-2-oxopentanoate <=> (R)-2,3-Dihydroxy-3-methylpentanoate. (R)-2,3-Dihydroxy-3-methylpentanoate + NADP+ <=> (R)-3-Hydroxy-3-methyl-2-oxopentanoate + NADPH + H+ (R05068, EC 1.1.1.86). Catalysed by ketol-acid reductoisomerase: 127327757, 127343161.
(9) (R)-2,3-Dihydroxy-3-methylpentanoate => (S)-3-Methyl-2-oxopentanoic acid. (R)-2,3-Dihydroxy-3-methylpentanoate <=> (S)-3-Methyl-2-oxopentanoic acid + H2O (R05070, EC 4.2.1.9). Catalysed by dihydroxy-acid dehydratase: 127315686.
(10) (S)-3-Methyl-2-oxopentanoic acid => L-Isoleucine. L-Isoleucine + 2-Oxoglutarate <=> (S)-3-Methyl-2-oxopentanoic acid + L-Glutamate (R02199, EC 2.6.1.42). Catalysed by branched-chain amino acid aminotransferase: 127296318, 127299051, 127308473, 127321801, 127335970.

Leucine biosynthesis, 2-oxoisovalerate => 2-oxoisocaproate (module M00432, complete in this genome):
(1) 3-Methyl-2-oxobutanoic acid + Acetyl-CoA => alpha-Isopropylmalate. alpha-Isopropylmalate + CoA <=> Acetyl-CoA + 3-Methyl-2-oxobutanoic acid + H2O (R01213, EC 2.3.3.13). Catalysed by 2-isopropylmalate synthase: 127302660.
(2) alpha-Isopropylmalate <=> (2R,3S)-3-Isopropylmalate. alpha-Isopropylmalate <=> 2-Isopropylmaleate + H2O (R03968, EC 4.2.1.33). Catalysed by 3-isopropylmalate/(R)-2-methylmalate dehydratase large subunit: 127308619; 3-isopropylmalate/(R)-2-methylmalate dehydratase small subunit: 127306823. Then: (2R,3S)-3-Isopropylmalate <=> 2-Isopropylmaleate + H2O (R04001, EC 4.2.1.33). Catalysed by 3-isopropylmalate/(R)-2-methylmalate dehydratase large subunit: 127308619; 3-isopropylmalate/(R)-2-methylmalate dehydratase small subunit: 127306823.
(3) (2R,3S)-3-Isopropylmalate => 4-Methyl-2-oxopentanoate. (2R,3S)-3-Isopropylmalate + NAD+ <=> (2S)-2-Isopropyl-3-oxosuccinate + NADH + H+ (R04426, EC 1.1.1.85). Catalysed by 3-isopropylmalate dehydrogenase: 127336645, 127340696. Then: 4-Methyl-2-oxopentanoate + CO2 <=> (2S)-2-Isopropyl-3-oxosuccinate (R01652). Non-enzymatic.

Isoleucine biosynthesis, pyruvate => 2-oxobutanoate (module M00535, partly present):
(1) Pyruvate => (R)-2-Methylmalate. Reaction R07399. No gene is listed for this step.
(2) (R)-2-Methylmalate => 2-Methylmaleate. (R)-2-Methylmalate <=> 2-Methylmaleate + H2O (R03896, EC 4.2.1.35). Catalysed by 3-isopropylmalate/(R)-2-methylmalate dehydratase large subunit: 127308619; 3-isopropylmalate/(R)-2-methylmalate dehydratase small subunit: 127306823.
(3) 2-Methylmaleate => D-erythro-3-Methylmalate. 2-Methylmaleate + H2O <=> D-erythro-3-Methylmalate (R03898, EC 4.2.1.35). Catalysed by 3-isopropylmalate/(R)-2-methylmalate dehydratase large subunit: 127308619; 3-isopropylmalate/(R)-2-methylmalate dehydratase small subunit: 127306823.
(4) D-erythro-3-Methylmalate => 2-Oxobutanoate. 2-Oxobutanoate + CO2 + NADH + H+ <=> D-erythro-3-Methylmalate + NAD+ (R00994, EC 1.1.1.85). Catalysed by 3-isopropylmalate dehydrogenase: 127336645, 127340696.

Further reactions:
  L-Threonine => 2-Oxobutanoate. L-Threonine <=> 2-Oxobutanoate + Ammonia (R00996, EC 4.3.1.19). Catalysed by threonine dehydratase: 127293167.
  L-Leucine <=> 4-Methyl-2-oxopentanoate. L-Leucine + 2-Oxoglutarate <=> 4-Methyl-2-oxopentanoate + L-Glutamate (R01090, EC 2.6.1.42). Catalysed by branched-chain amino acid aminotransferase: 127296318, 127299051, 127308473, 127321801, 127335970.

Modules complete in this genome:
  Valine/isoleucine biosynthesis, pyruvate => valine / 2-oxobutanoate => isoleucine (M00019)
  Isoleucine biosynthesis, threonine => 2-oxobutanoate => isoleucine (M00570)
  Leucine biosynthesis, 2-oxoisovalerate => 2-oxoisocaproate (M00432)
